BnaA05g08240D targets
Brassica napus, PlantRegMap

Method: promoter motif matches that lie in conserved elements or pass the FunTFBS conservation filter

Targets with a functional binding site (FunTFBS) (119):
BnaA01g10080D, BnaA01g11600D, BnaA01g22970D, BnaA01g30810D, BnaA02g06670D, BnaA02g13370D, BnaA02g16000D, BnaA02g18380D, BnaA02g22070D, BnaA02g26730D, BnaA02g28370D, BnaA02g30600D, BnaA02g30650D, BnaA02g32890D, BnaA03g02300D, BnaA03g09170D, BnaA03g29420D, BnaA03g31990D, BnaA03g39110D, BnaA03g47110D, BnaA03g51450D, BnaA04g10310D, BnaA04g21690D, BnaA05g02200D, BnaA05g26820D,
BnaA06g16510D, BnaA06g17750D, BnaA06g17760D, BnaA06g19450D, BnaA06g22410D, BnaA06g24010D, BnaA06g24020D, BnaA06g26420D, BnaA06g26870D, BnaA06g29760D, BnaA07g04640D, BnaA07g08650D, BnaA07g12130D, BnaA07g23740D, BnaA08g24040D, BnaA08g25700D, BnaA09g01880D, BnaA09g07040D, BnaA09g19370D, BnaA09g49780D, BNAA09G50160D, BnaA10g12860D, BnaA10g12870D, BnaA10g25080D, BnaAnng41550D,
BnaC01g05130D, BnaC01g13110D, BnaC01g13450D, BNAC01G20840D, BnaC01g23050D, BnaC01g30070D, BnaC02g08160D, BnaC02g17580D, BnaC02g38610D, BnaC02g38940D, BnaC02g41640D, BnaC02g46420D, BnaC03g11480D, BnaC03g31840D, BnaC03g39760D, BnaC03g46410D, BnaC03g48580D, BnaC03g49210D, BnaC03g49220D, BnaC03g56190D, BnaC03g56200D, BnaC03g75570D, BnaC04g04170D, BnaC04g33950D, BnaC04g51430D,
BnaC05g03680D, BnaC05g34700D, BnaC05g40850D, BnaC05g41710D, BnaC06g24550D, BnaC06g27690D, BnaC07g16310D, BnaC07g17170D, BnaC07g25750D, BnaC07g26980D, BnaC07g27340D, BnaC07g28070D, BnaC07g30090D, BnaC07g30100D, BnaC07g30540D, BnaC07g31950D, BnaC07g39280D, BnaC07g40240D, BnaC07g47890D, BnaC07g49290D, BnaC07g50930D, BnaC08g02130D, BnaC08g06680D, BnaC08g07170D, BnaC08g44490D,
BnaC09g01500D, BnaC09g01510D, BnaC09g04270D, BnaC09g20390D, BnaC09g38130D, BnaC09g50010D, BnaC09g51470D, BnaC09g51480D, BNACNNG09570D, BnaCnng09860D, BnaCnng19520D, BnaCnng23000D, BnaCnng29350D, BnaCnng29360D, BnaCnng36290D, BnaCnng36300D, BnaCnng51770D, BnaCnng62920D, BnaUnng03860D
